CTP biosynthesis via salvage pathway in Strongyloides venezuelensis

Class: Pyrimidine metabolism. Proteins placed by automatic annotation (unreviewed entries).

Sub-pathway: CTP from cytidine
Step 1 of 3: uridine/cytidine kinase (EC 2.7.1.48). Genes: A0A0K0FU37
  uridine + ATP = UMP + ADP + H(+) [RHEA:16825]
  cytidine + ATP = CMP + ADP + H(+) [RHEA:24674]
Step 1 of 3: uridine/cytidine kinase (EC 2.7.1.48). Genes: A0A0K0FFN2
  cytidine + ATP = CMP + ADP + H(+) [RHEA:24674]
  uridine + ATP = UMP + ADP + H(+) [RHEA:16825]
